Methionine Metabolism in Nocardioides dokdonensis FR1436
Subsystem of EMBL GEMs Nocardioides dokdonensis FR1436, a genome-scale metabolic model of Nocardioides dokdonensis FR1436. It holds 20 reactions and 14 genes.
The model file names no subsystems; reactions are grouped by the subsystem or pathway that their identifiers have in BiGG, VMH, KEGG or MetaCyc, so a group may be only a fragment of its pathway.

reaction | equation | compartment | EC | gene rule | PMID
HSERTA: Homoserine O trans acetylase | Acetyl-CoA + L-Homoserine <=> CoA + O Acetyl L homoserine | cytosol | 2.3.1.31 | WP_068108275.1 | -
AHSERL2: O acetylhomoserine  thiol  lyase | Hydrogen sulfide + O Acetyl L homoserine => Acetate + H+ + L-Homocysteine | cytosol | 2.5.1.49 | WP_068108275.1 | -
AHCi: Adenosylhomocysteinase | S-Adenosyl-L-homocysteine + H2O <=> Adenosine + L-Homocysteine | cytosol | 3.3.1.1 | WP_068105160.1 | -
CYSTS: Cystathionine beta synthase | L-Homocysteine + L-Serine => L-Cystathionine + H2O | cytosol | 4.2.1.22 | WP_068108851.1 | -
CYSTGL: Cystathionine g lyase | L-Cystathionine + H2O => 2-Oxobutanoate + L-Cysteine + Ammonium | cytosol | 4.4.1.1 | WP_068105683.1 | -
SHSL1: O-succinylhomoserine lyase (L-cysteine) | L-Cysteine + O-Succinyl-L-homoserine => L-Cystathionine + H+ + Succinate | cytosol | 2.5.1.48 | WP_068105683.1 or WP_068108275.1 | -
CYSTL: Cystathionine b-lyase | L-Cystathionine + H2O => L-Homocysteine + Ammonium + Pyruvate | cytosol | 4.4.1.8 | WP_068107271.1 or WP_068108275.1 | -
HCYSMT: Homocysteine S-methyltransferase | S-Adenosyl-L-methionine + L-Homocysteine => S-Adenosyl-L-homocysteine + H+ + L-Methionine | cytosol | 2.1.1.10 | WP_068106746.1 | -
CYTOM: Cytosine 5 methyltransferase | S-Adenosyl-L-methionine + Cytosine <=> S-Adenosyl-L-homocysteine + H+ + 5-Methylcytosine | cytosol | 2.1.1.37 | - | -
METAT: Methionine adenosyltransferase | ATP + H2O + L-Methionine => S-Adenosyl-L-methionine + Phosphate + Diphosphate | cytosol | 2.5.1.6 | WP_068111362.1 | -
METGL: Methionine g lyase | H2O + L-Methionine => 2-Oxobutanoate + Ammonium + Methanethiol | cytosol | 4.4.1.11 | WP_068105683.1 | -
METOX1s: Methionine oxidation (spontaneous) | Hydrogen peroxide + L-Methionine => H2O + L-Methionine Sulfoxide | cytosol | - | none (spontaneous) | -
METSOXR1: L-methionine-S-oxide reductase | L-Methionine Sulfoxide + Reduced thioredoxin => H2O + L-Methionine + Oxidized thioredoxin | cytosol | 1.8.4.14 | (WP_068107477.1 and WP_068108914.1) or (WP_068108914.1 and WP_068108930.1) or (WP_068108914.1 and WP_068113694.1) | -
METOX2s: Methionine oxidation 2 (spontaneous) | Hydrogen peroxide + L-Methionine => H2O + L-methionine-R-sulfoxide | cytosol | - | none (spontaneous) | -
METSOXR2: L-methionine-R-sulfoxide reductase | L-methionine-R-sulfoxide + Reduced thioredoxin => H2O + L-Methionine + Oxidized thioredoxin | cytosol | 1.8.4.14 | WP_068105702.1 or (WP_068105702.1 and WP_068107477.1) or (WP_068105702.1 and WP_068108930.1) or (WP_068105702.1 and WP_068113694.1) | -
METS: Methionine synthase | 5-Methyltetrahydrofolate + L-Homocysteine => H+ + L-Methionine + 5,6,7,8-Tetrahydrofolate | cytosol | 2.1.1.13 | WP_068109915.1 or WP_068115122.1 | -
METS_1: METS | 5-Methyltetrahydrofolate + L-Homocysteine => L-Methionine + 5,6,7,8-Tetrahydrofolate | cytosol | 2.1.1.13 | WP_068115122.1 | -
HSST: Homoserine O-succinyltransferase | L-Homoserine + Succinyl-CoA => CoA + O-Succinyl-L-homoserine | cytosol | 2.3.1.46 | - | -
SHSL2r: O-succinylhomoserine lyase (H2S) | Hydrogen sulfide + O-Succinyl-L-homoserine => H+ + L-Homocysteine + Succinate | cytosol | 2.5.1.48 | WP_068105683.1 or WP_068108275.1 | -
SHSL4r: O succinylhomoserine lyase  elimination   reversible | H2O + O-Succinyl-L-homoserine => 2-Oxobutanoate + H+ + Ammonium + Succinate | cytosol | 4.2.99.9 | WP_068105683.1 | -

Genes: WP_068105160.1, WP_068108275.1, WP_068105683.1, WP_068107271.1, WP_068108851.1, WP_068106746.1, WP_068111362.1, WP_068109915.1, WP_068115122.1, WP_068107477.1, WP_068108914.1, WP_068108930.1, WP_068113694.1, WP_068105702.1